Organism: Ectothiorhodospira marina. Proteins placed by automatic annotation (unreviewed entries).

Sub-pathway: 1-deoxy-D-xylulose 5-phosphate from D-glyceraldehyde 3-phosphate and pyruvate
Step 1 of 1: 1-deoxy-D-xylulose-5-phosphate synthase (EC 2.2.1.7). Genes: dxs (SAMN05444515_11226, A0A1H7NMQ7)
  D-glyceraldehyde 3-phosphate + pyruvate + H(+) = 1-deoxy-D-xylulose 5-phosphate + CO2 [RHEA:12605]

Pathway: 1-deoxy-D-xylulose 5-phosphate biosynthesis (metabolic intermediate biosynthesis) in Ectothiorhodospira marina.
